Organism: Phyllostachys edulis
Source: MapMan bin assignment (PLAZA 5.0)

Component (3):
PH02Gene04446 PH02Gene16509 PH02Gene39780

Component (2):
PH02Gene39800, PH02Gene03466

MapMan bin: External stimuli response > symbiont > symbiosis signalling pathway > NSP1-NSP2 nodulation initiation complex
Identifier: 26.10.1.6
Parent bin: External stimuli response > symbiont > symbiosis signalling pathway
Child terms with annotated genes: External stimuli response > symbiont > symbiosis signalling pathway > NSP1-NSP2 nodulation initiation complex > component NSP1 (3); External stimuli response > symbiont > symbiosis signalling pathway > NSP1-NSP2 nodulation initiation complex > component NSP2 (2)
